A KEGG organism pathway
Organism: Chromobacterium paludis (Prokaryotes > Bacteria > Betaproteobacteria > Chromobacterium)
Projected from a reference pathway through KEGG orthologs, so not all of it need apply to this organism.

Reaction sequence 1
1. L-Aspartate => Iminoaspartate. L-Aspartate + Oxygen <=> Iminoaspartate + Hydrogen peroxide (R00481, EC 1.4.3.16). Catalysed by L-aspartate oxidase: nadB (FYK34_14370).
2. Iminoaspartate => Quinolinate. Quinolinate + 2 H2O + Orthophosphate <=> Iminoaspartate + Glycerone phosphate (R04292, EC 2.5.1.72). Catalysed by quinolinate synthase: nadA (FYK34_12860).
3. Quinolinate => Nicotinate D-ribonucleotide. Nicotinate D-ribonucleotide + Diphosphate + CO2 <=> Quinolinate + 5-Phospho-alpha-D-ribose 1-diphosphate (R03348, EC 2.4.2.19). Catalysed by nicotinate-nucleotide pyrophosphorylase (carboxylating): FYK34_03065.
4. Nicotinate D-ribonucleotide <=> Deamino-NAD+. ATP + Nicotinate D-ribonucleotide <=> Diphosphate + Deamino-NAD+ (R03005, EC 2.7.7.18). Catalysed by nicotinate-nucleotide adenylyltransferase: nadD (FYK34_16055).
5. Deamino-NAD+ => NAD+. ATP + Deamino-NAD+ + L-Glutamine + H2O <=> AMP + Diphosphate + NAD+ + L-Glutamate (R00257, EC 6.3.5.1). Catalysed by NAD+ synthase (glutamine-hydrolysing): FYK34_03225.

Further reactions
- Succinate semialdehyde => Succinate. Succinate semialdehyde + NAD+ + H2O <=> Succinate + NADH + H+ (R00713, EC 1.2.1.16, 1.2.1.24). Catalysed by succinate-semialdehyde dehydrogenase / glutarate-semialdehyde dehydrogenase: gabD (FYK34_14330); succinate-semialdehyde dehydrogenase: FYK34_19800.
- Succinate semialdehyde => Succinate. Succinate semialdehyde + NADP+ + H2O <=> Succinate + NADPH + H+ (R00714, EC 1.2.1.16, 1.2.1.79). Catalysed by succinate-semialdehyde dehydrogenase / glutarate-semialdehyde dehydrogenase: gabD; succinate-semialdehyde dehydrogenase: FYK34_19800.
- Nicotinate D-ribonucleotide <=> Nicotinate. Nicotinate D-ribonucleotide + Diphosphate + ADP + Orthophosphate <=> Nicotinate + 5-Phospho-alpha-D-ribose 1-diphosphate + ATP + H2O + H+ (R01724, EC 6.3.4.21). Catalysed by nicotinate phosphoribosyltransferase: pncB (FYK34_11535).
- Nicotinate D-ribonucleotide => Nicotinate D-ribonucleoside. Nicotinate D-ribonucleotide + H2O <=> Nicotinate D-ribonucleoside + Orthophosphate (R03346, EC 3.1.3.5). Catalysed by 5'-nucleotidase: FYK34_09735; 5'-nucleotidase: FYK34_10425; 5'/3'-nucleotidase: surE (FYK34_12865).
- Nicotinate D-ribonucleoside <=> Nicotinate. Nicotinate D-ribonucleoside + Orthophosphate <=> Nicotinate + alpha-D-Ribose 1-phosphate + H+ (R02295, EC 2.4.2.1). Catalysed by purine-nucleoside phosphorylase: deoD (FYK34_12960).
- Deamino-NAD+ => Nicotinate D-ribonucleotide. Deamino-NAD+ + H2O <=> AMP + Nicotinate D-ribonucleotide (R03004, EC 3.6.1.22). Catalysed by NAD+ diphosphatase: nudC (FYK34_08580).
- Nicotinamide => Nicotinate. Nicotinamide + H2O <=> Nicotinate + Ammonia (R01268, EC 3.5.1.19). Catalysed by nicotinamidase/pyrazinamidase: pncA (FYK34_01760).
- NAD+ => Nicotinamide D-ribonucleotide. NAD+ + H2O <=> AMP + Nicotinamide D-ribonucleotide (R00103, EC 3.6.1.22). Catalysed by NAD+ diphosphatase: nudC.
- Nicotinamide D-ribonucleotide <=> NAD+. ATP + Nicotinamide D-ribonucleotide <=> Diphosphate + NAD+ (R00137, EC 2.7.7.18). Catalysed by nicotinate-nucleotide adenylyltransferase: nadD.
- NAD+ => NADP+. ATP + NAD+ <=> ADP + NADP+ (R00104, EC 2.7.1.23). Catalysed by NAD+ kinase: FYK34_07135.
- NAD+ => Nicotinamide. NAD+ + Histone N6-acetyl-L-lysine + H2O <=> Nicotinamide + Histone-L-lysine + O-Acetyl-ADP-ribose + H+ (R10633, EC 2.3.1.286). Catalysed by NAD-dependent protein deacetylase/lipoamidase: FYK34_17025.
- NAD+ => Nicotinamide. NAD+ + Protein N6-acetyl-L-lysine + H2O <=> Nicotinamide + Protein lysine + O-Acetyl-ADP-ribose + H+ (R10634, EC 2.3.1.286). Catalysed by NAD-dependent protein deacetylase/lipoamidase: FYK34_17025.
- NAD+ <=> NADP+. NADPH + NAD+ + H+ <=> NADP+ + NADH + H+ (R13176, EC 7.1.1.1). Catalysed by proton-translocating NAD(P)+ transhydrogenase subunit alpha: FYK34_18260, FYK34_18265; proton-translocating NAD(P)+ transhydrogenase subunit beta: FYK34_18255.
- Nicotinamide D-ribonucleotide => Nicotinate D-ribonucleotide. Nicotinamide D-ribonucleotide + H2O <=> Nicotinate D-ribonucleotide + Ammonia (R02322, EC 3.5.1.42). Catalysed by nicotinamide-nucleotide amidase: FYK34_07330.
- Nicotinamide D-ribonucleotide => Nicotinamide-beta-riboside. Nicotinamide D-ribonucleotide + H2O <=> Nicotinamide-beta-riboside + Orthophosphate (R02323, EC 3.1.3.5). Catalysed by 5'-nucleotidase: FYK34_09735; 5'-nucleotidase: FYK34_10425; 5'/3'-nucleotidase: surE.
- Nicotinamide-beta-riboside <=> Nicotinamide. Nicotinamide-beta-riboside + Orthophosphate <=> Nicotinamide + alpha-D-Ribose 1-phosphate (R02294, EC 2.4.2.1). Catalysed by purine-nucleoside phosphorylase: deoD.

The pathway described above: Nicotinate and nicotinamide metabolism - Chromobacterium paludis
KEGG pathway chrm00760
Class: Metabolism > Metabolism of cofactors and vitamins

Modules complete in this genome
- NAD biosynthesis, aspartate => quinolinate => NAD (M00115)
